Pathway: Teichoic acid biosynthesis - Sinomonas puerhi
KEGG pathway spue00552
Organism: Sinomonas puerhi (Prokaryotes > Bacteria > Actinomycetota > Sinomonas)
Genes are placed on KEGG's reference pathway by orthology. The organism may not use every step.
Class: Metabolism > Glycan biosynthesis and metabolism

Reactions:
* UDP-N-acetyl-D-glucosamine + di-trans,poly-cis-Undecaprenyl phosphate => N-Acetyl-alpha-D-glucosaminyl-diphospho-ditrans,octacis-undecaprenol. UDP-N-acetyl-D-glucosamine + di-trans,poly-cis-Undecaprenyl phosphate <=> N-Acetyl-alpha-D-glucosaminyl-diphospho-ditrans,octacis-undecaprenol + UMP (R12859, EC 2.7.8.33). Catalysed by UDP-GlcNAc:undecaprenyl-phosphate/decaprenyl-phosphate GlcNAc-1-phosphate transferase: AB5L97_11765.

Other genes on the map:
* AB5L97_06335: LCP family protein [K01005; EC 2.7.8.-]
